Organism: Homo sapiens

Predicted complexes listed under this subunit:
[this subunit], BRSK2 [hu.MAP3]
EIF1B, RPS16, RPS29, [this subunit], GPS1, DDX56 [Compleat, NetworkBlast]
RPS3, PIK3R1, RPS9, RPS8, RPS14, RPS13, [this subunit], MRPS11, BYSL, TSR1, LTV1, RIOK2, AATF, NOB1 [Compleat, NetworkBlast]
RTCA, NOP56, FBL, [this subunit], NOP14, KRR1, BMS1, PWP2, NGDN, NOL10, NAT10, ESF1, AATF, ABT1, NOP58 [Compleat, NetworkBlast]
RTCA, MPHOSPH10, NOP56, UTP20, FBL, RPS9, RPS8, RPS13, [this subunit], SUMO1, NOP14, BYSL, BMS1, AATF, NOP58 [Compleat, NetworkBlast]
MTREX, [this subunit], EXOSC10, EXOSC2, ELAVL1, EXOSC6, SUPT6H, MPHOSPH6, EXOSC4, TRIM36, EXOSC5, EXOSC3, PALS2, DIS3, EXOSC1 [Compleat, NetworkBlast]

Subunit: RPS11